Hydrogen sulfide biosynthesis in Carpinus fangiana

Class: Sulfur metabolism. Proteins placed by automatic annotation (unreviewed entries).

Sub-pathway: sulfite from sulfate
Step 2 of 3: adenylyl-sulfate kinase (EC 2.7.1.25). Genes: FH972_022186 (A0A5N6KRI1), FH972_004663 (A0A5N6QLU7), FH972_016445 (A0A5N6RJA5)
  adenosine 5'-phosphosulfate + ATP = 3'-phosphoadenylyl sulfate + ADP + H(+) [RHEA:24152]
